Organism: Mus musculus (translated from human by orthology)
Evidence: text mining, prediction, high-throughput screens or automatic expansion of pathway diagrams; not curated as such by hand

Text-mined or predicted regulation:
- Cebpg (CCAAT/enhancer-binding protein gamma) induces transcription of [this gene product] [ExTRI; PMID 1956774, 8165139, 8383844]
- Ssrp1 (FACT complex subunit SSRP1) induces transcription of [this gene product] [ExTRI; PMID 7843280]
- Transcription factors without a cited paper, each regulates transcription of [this gene product]: Foxa1 [PAZAR, DoRothEA confidence D]

Target: Aldob
Identifier: Q91Y97
Protein name: Fructose-bisphosphate aldolase B